# GlycosylTransferase family GT53

CAZy family.
Known Activities: UDP-L-Ara: α-L-arabinosyltransferase (EC 2.4.2.-)
Mechanism: Inverting

Characterized enzymes:
Decaprenyl-P-β-D-arabinose: α-D-arabinofuranosyltransferase (Emb;EmbC;cg0235;Cgl0187;NCgl0184), EC 2.4.2.- - Corynebacterium glutamicum ATCC 13032; GenBank BAB97580.1; UniProt Q8NTW5
Decaprenyl-P-β-D-arabinose: α-D-arabinofuranosyltransferase (EmbA;Rv3794), EC 2.4.2.- - Mycobacterium tuberculosis H37Rv; GenBank CAB02473.1; UniProt P72060, P9WNL9
Decaprenyl-P-β-D-arabinose: α-1,5-D-arabinofuranosyltransferase C (EmbC;Rv3793), EC 2.4.2.- - Mycobacterium tuberculosis H37Rv; GenBank AAC45279.1; UniProt P72059, P9WNL5; PDB 3PTY
Decaprenyl-P-β-D-arabinose: α-D-arabinofuranosyltransferase (EmbA;LH57_20685), EC 2.4.2.- - Mycobacterium tuberculosis H37Rv H37Rv; TMC 102; GenBank AIR16587.1; UniProt P9WNL9; PDB 7BVF
Decaprenyl-P-β-D-arabinose: α-D-arabinofuranosyltransferase (EmbB;LH57_20690), EC 2.4.2.- - Mycobacterium tuberculosis H37Rv H37Rv; TMC 102; GenBank AIR16588.1; UniProt P9WNL7; PDB 7BVF
Decaprenyl-P-β-D-arabinose: α-D-arabinofuranosyltransferase (EmbA), EC 2.4.2.- - Mycolicibacterium smegmatis IMM30; GenBank AAC45272.1; UniProt Q50394
Decaprenyl-P-β-D-arabinose: α-D-arabinofuranosyltransferase (EmbB), EC 2.4.2.- - Mycolicibacterium smegmatis IMM30; GenBank AAC45273.1; UniProt Q50395
Decaprenyl-P-β-D-arabinose: α-D-1,5-arabinofuranosyltransferase (EmbC), EC 2.4.2.- - Mycolicibacterium smegmatis IMM30; GenBank AAC45271.1; UniProt Q50393
Decaprenyl-P-β-D-arabinose: α-D-arabinofuranosyltransferase (EmbA;MSMEG_6388), EC 2.4.2.- - Mycolicibacterium smegmatis MC2 155; GenBank ABK71134.1; UniProt A0R613, I7GFQ4; PDB 7BVC, 7BVG
Decaprenyl-P-β-D-arabinose: α-D-arabinofuranosyltransferase (EmbC;MSMEG_6387), EC 2.4.2.- - Mycolicibacterium smegmatis MC2 155; GenBank ABK72375.1; UniProt A0R612, I7FMU5; PDB 7BVE, 7BVH
Decaprenyl-P-β-D-arabinose: α-D-arabinofuranosyltransferase (EmbB;MSMEG_6389), EC 2.4.2.- - Mycolicibacterium smegmatis MC2 155; GenBank ABK72840.1; UniProt A0R614, I7GAQ2; PDB 6X0O, 7BVC, 7BVG, 7BWR, 7BX8